One subsystem of Path2Models BMID000000141028, a genome-scale metabolic model of Arthroderma benhamiae (strain ATCC MYA-4681 / CBS 112371): 11 reactions and 10 genes.
The model assigns no subsystems; reactions are grouped by the KEGG pathway of their KEGG reaction, so a group may be only a fragment of its pathway. Arrows are two-way because the pipeline did not curate directions.

reaction | equation | compartment | EC | gene rule | PMID
5,10-Methylenetetrahydrofolate:glycine hydroxymethyltransferase | (6R)-5,10-methylenetetrahydrofolate + H2O + glycine ⇌ L-serine + (6S)-5,6,7,8-tetrahydrofolate | intracellular | 2.1.2.1 | ARB_01165 or ARB_07697 or ARB_02836 | -
(5-Glutamyl)-peptide:amino-acid 5-glutamyltransferase | H2O + gamma-Glutamyl-beta-cyanoalanine ⇌ H(+) + 3-cyano-L-alaninate + L-glutamate | intracellular | 2.3.2.2 | ARB_02921 or ARB_07819 | -
gamma-Glutamyl-beta-aminopropiononitrile amidohydrolase | H2O + gamma-glutamyl-beta-aminopropiononitrile ⇌ β-aminopropionitrile + L-glutamate | intracellular | 2.3.2.2 | ARB_02921 or ARB_07819 | -
RXN-5341.c | H2O + linamarin ⇌ beta-D-glucose + 2-hydroxy-2-methylpropanenitrile | intracellular | 3.2.1.21 | ARB_05654 or ARB_07634 | -
RXN-9674.c | beta-D-glucose + (2R)-2-hydroxy-2-methylbutanenitrile ⇌ lotaustralin + H2O | intracellular | 3.2.1.21 | ARB_05654 or ARB_07634 | -
RXN-9588.c | H2O + dhurrin ⇌ beta-D-glucose + (S)-4-hydroxymandelonitrile | intracellular | 3.2.1.-, 3.2.1.21 | ARB_05654 or ARB_07634 | -
amygdalin beta-glucosidase | H2O + (R)-amygdalin ⇌ (R)-prunasin + D-glucopyranose | intracellular | 3.2.1.117, 3.2.1.21 | ARB_05654 or ARB_07634 | -
(R)-Prunasin beta-D-glucohydrolase | H2O + (R)-prunasin ⇌ mandelonitrile + D-glucopyranose | intracellular | 3.2.1.118, 3.2.1.21 | ARB_05654 or ARB_07634 | -
Formamide amidohydrolase | formamide + H2O ⇌ NH4(+) + formate | intracellular | 3.5.1.49 | ARB_02514 | -
L-Asparagine amidohydrolase | NH4(+) + L-aspartate(1-) ⇌ L-asparagine zwitterion + H2O | intracellular | 3.5.1.1, 3.5.1.38, 3.5.5.4 | ARB_05309 or ARB_02687 | -
L-aspartate:ammonia ligase (AMP-forming) | H(+) + diphosphate(3-) + AMP + L-asparagine zwitterion ⇌ NH4(+) + ATP + L-aspartate(1-) | intracellular | 6.3.1.1, 6.3.5.4 | ARB_02687 or ARB_05309 | -

Genes: ARB_05309, ARB_02687, ARB_01165, ARB_07697, ARB_02836, ARB_02921, ARB_07819, ARB_05654, ARB_07634, ARB_02514

Subsystem: Cyanoamino acid metabolism